Hopanoid biosynthesis in Cupriavidus taiwanensis LMG 19424

Class: Secondary metabolite biosynthesis. Proteins placed by automatic annotation (unreviewed entries).

Other members. Genes: shc (RALTA_B1983, B3RCD7)
